Nucleotide Salvage Pathway in Desulfovibrio salexigens DSM 2638
Subsystem of EMBL GEMs Desulfovibrio salexigens DSM 2638, a genome-scale metabolic model of Desulfovibrio salexigens DSM 2638. It holds 94 reactions and 54 genes.
The model file names no subsystems; reactions are grouped by the subsystem or pathway that their identifiers have in BiGG, VMH, KEGG or MetaCyc, so a group may be only a fragment of its pathway.

reaction | equation | compartment | EC | gene rule | PMID
Adenylate kinase | AMP + ATP <-> 2 ADP | cytosol | 2.7.4.3 | WP_015851849.1 | -
Adentylate kinase (GTP) | AMP + GTP <-> ADP + GDP | cytosol | 2.7.4.4 | WP_015851849.1 | -
Adenylate cyclase | ATP -> CAMP + Diphosphate | cytosol | 4.6.1.1 | WP_015850589.1 or WP_015851780.1 or (WP_015850869.1 and WP_015852727.1) | -
3',5'-cyclic-nucleotide phosphodiesterase | CAMP + H2O -> AMP + H+ | cytosol | 3.1.4.53 | WP_015852260.1 | -
Ap4A synthetase | 2 ATP + H+ -> P1,P4-Bis(5'-adenosyl) tetraphosphate + Diphosphate | cytosol | 2.7.7 | WP_015852399.1 | -
Ap4A hydrolase | P1,P4-Bis(5'-adenosyl) tetraphosphate + H2O -> 2 ADP + 2 H+ | cytosol | 3.6.1.41 | WP_015853598.1 | -
ATP amine hydrolysis (spontaneous) | ATP + H+ + H2O -> ITP + Ammonium | cytosol | 3.5.4.18 | none (spontaneous) | -
Adentylate kinase (ITP) | AMP + ITP <-> ADP + IDP | cytosol | - | WP_015851849.1 | -
Nucleoside-triphosphatase (ITP) | H2O + ITP -> H+ + IDP + Phosphate | cytosol | 3.6.1.5 | WP_012765775.1 | -
Nucleoside triphosphate pyrophosphorylase (itp) | H2O + ITP -> H+ + IMP + Diphosphate | cytosol | 3.6.1.8 | WP_015850923.1 or WP_015853429.1 | -
5'-nucleotidase (IMP) | H2O + IMP -> Inosine + Phosphate | cytosol | 3.1.3.5 | WP_015851606.1 or WP_015851789.1 | -
Purine-nucleoside phosphorylase (Inosine) | Inosine + Phosphate <-> Hypoxanthine + Alpha-D-Ribose 1-phosphate | cytosol | 2.4.2.15 | WP_015852714.1 | -
Hypoxanthine dehydrogenase | H2O + Hypoxanthine + Nicotinamide adenine dinucleotide -> H+ + Nicotinamide adenine dinucleotide - reduced + Xanthine | cytosol | 1.17.1.4 | WP_012765885.1 | -
Purine-nucleoside phosphorylase (Xanthosine) | Phosphate + Xanthosine <-> Alpha-D-Ribose 1-phosphate + Xanthine | cytosol | 2.4.2.1 | WP_015852714.1 | -
Purine-nucleoside phosphorylase (Adenosine) | Adenosine + Phosphate <-> Adenine + Alpha-D-Ribose 1-phosphate | cytosol | 2.4.2.1 | WP_015852630.1 or WP_015852714.1 | -
Adenine deaminase | Adenine + H+ + H2O -> Hypoxanthine + Ammonium | cytosol | 3.5.4.2 | WP_015850402.1 | -
Hypoxanthine phosphoribosyltransferase (Hypoxanthine) | Hypoxanthine + 5-Phospho-alpha-D-ribose 1-diphosphate -> IMP + Diphosphate | cytosol | 2.4.2.8 | WP_015852324.1 or WP_015853520.1 | -
Purine-nucleoside phosphorylase (Deoxyinosine) | Deoxyinosine + Phosphate <-> 2-Deoxy-D-ribose 1-phosphate + Hypoxanthine | cytosol | 2.4.2.4 | WP_015852714.1 | -
Purine-nucleoside phosphorylase (Deoxyadenosine) | Deoxyadenosine + Phosphate <-> 2-Deoxy-D-ribose 1-phosphate + Adenine | cytosol | 2.4.2.1 | WP_015852714.1 | -
Purine-nucleoside phosphorylase (Deoxyguanosine) | Deoxyguanosine + Phosphate <-> 2-Deoxy-D-ribose 1-phosphate + Guanine | cytosol | 2.4.2.4 | WP_015852714.1 | -
Thymidine phosphorylase | Phosphate + Thymidine <-> 2-Deoxy-D-ribose 1-phosphate + Thymine | cytosol | 2.4.2.4 | - | -
Guanine phosphoribosyltransferase | Guanine + 5-Phospho-alpha-D-ribose 1-diphosphate -> GMP + Diphosphate | cytosol | 2.4.2.8 | WP_015851482.1 or WP_015852324.1 or WP_015853520.1 | -
Guanylate kinase (GMP:ATP) | ATP + GMP <-> ADP + GDP | cytosol | 2.7.4.8 | WP_015852686.1 | -
5'-nucleotidase (GMP) | GMP + H2O -> Guanosine + Phosphate | cytosol | 3.1.3.5 | WP_015851606.1 or WP_015851789.1 | -
Purine-nucleoside phosphorylase (Guanosine) | Guanosine + Phosphate <-> Guanine + Alpha-D-Ribose 1-phosphate | cytosol | 2.4.2.15 | WP_015852714.1 | -
Adenine phosphoribosyltransferase | Adenine + 5-Phospho-alpha-D-ribose 1-diphosphate -> AMP + Diphosphate | cytosol | 2.4.2.8 | WP_015851482.1 or WP_015853520.1 | -
Xanthine dehydrogenase | H2O + Nicotinamide adenine dinucleotide + Xanthine -> H+ + Nicotinamide adenine dinucleotide - reduced + Urate | cytosol | 1.17.1.4 | WP_012765885.1 | -
Xanthine phosphoribosyltransferase | 5-Phospho-alpha-D-ribose 1-diphosphate + Xanthine -> Diphosphate + Xanthosine 5'-phosphate | cytosol | 2.4.2.8 | WP_015852324.1 or WP_015853520.1 | -
5'-nucleotidase (XMP) | H2O + Xanthosine 5'-phosphate -> Phosphate + Xanthosine | cytosol | 3.1.3.5 | WP_015851606.1 or WP_015851789.1 | -
Cytosine deaminase | Cytosine + H+ + H2O -> Ammonium + Uracil | cytosol | 3.5.4.1 | WP_015852135.1 or WP_015853036.1 | -
Uracil phosphoribosyltransferase | 5-Phospho-alpha-D-ribose 1-diphosphate + Uracil -> Diphosphate + UMP | cytosol | 2.4.2.9 | WP_015850520.1 or WP_015851457.1 | -
5'-nucleotidase (UMP) | H2O + UMP -> Phosphate + Uridine | cytosol | 3.1.3.5 | WP_015851606.1 or WP_015851789.1 | -
Uridine kinase (GTP:Uridine) | GTP + Uridine -> GDP + H+ + UMP | cytosol | 2.7.1.48 | - | -
UMP kinase | ATP + UMP <-> ADP + UDP | cytosol | 2.7.4.4 | WP_012765773.1 or WP_015850784.1 or WP_015851143.1 | -
Cytidylate kinase (CMP) | ATP + CMP <-> ADP + CDP | cytosol | 2.7.4.25 | WP_012765773.1 | -
Nucleoside-diphosphate kinase (ATP:CDP) | ATP + CDP <-> ADP + CTP | cytosol | 2.7.4.6 | WP_015851494.1 or WP_015851849.1 | -
Nucleoside-triphosphatase (CTP) | CTP + H2O -> CDP + H+ + Phosphate | cytosol | 3.6.1.5 | WP_012765775.1 | -
Pyruvate kinase(4) | CDP + H+ + Phosphoenolpyruvate -> CTP + Pyruvate | cytosol | 2.7.1.40 | WP_015852402.1 | -
Nucleoside triphosphate pyrophosphorylase (ctp) | CTP + H2O -> CMP + H+ + Diphosphate | cytosol | 3.6.1.8 | WP_015850923.1 or WP_015852171.1 | -
Ribonucleoside triphosphate reductase  CTP | CTP + Reduced thioredoxin -> DCTP + H2O + Oxidized thioredoxin | cytosol | 1.17.4.2 | WP_015853376.1 | -
Nucleoside-diphosphate kinase (ATP:dCDP) | ATP + DCDP <-> ADP + DCTP | cytosol | 2.7.4.6 | WP_015851494.1 or WP_015851849.1 | -
Nucleoside triphosphate pyrophosphorylase (dctp) | DCTP + H2O -> DCMP + H+ + Diphosphate | cytosol | 3.6.1.65 | WP_015850923.1 or WP_015852171.1 | -
Cytidylate kinase (dCMP) | ATP + DCMP <-> ADP + DCDP | cytosol | 2.7.4.25 | WP_012765773.1 | -
5'-nucleotidase (dCMP) | DCMP + H2O -> Deoxycytidine + Phosphate | cytosol | 3.1.3.89 | WP_015851606.1 or WP_015851789.1 | -
Ribonucleoside-diphosphate reductase (CDP) | CDP + Reduced thioredoxin -> DCDP + H2O + Oxidized thioredoxin | cytosol | 1.17.4.1 | WP_015850711.1 or WP_015851695.1 | -
Diguanylate cyclase | 2 GTP -> 2 Diphosphate + Cyclic diguanosine monophosphate | cytosol | - | WP_012765854.1 or WP_012765996.1 or WP_015851111.1 or WP_015851405.1 or WP_015852655.1 or WP_015852704.1 or WP_015852918.1 or WP_015853167.1 or WP_015853331.1 or WP_015853362.1 or WP_015853571.1 or WP_041722184.1 | -
GTP amine hydrolysis (spontaneous) | GTP + H+ + H2O -> Ammonium + XTP | cytosol | - | none (spontaneous) | -
Nucleoside triphosphate pyrophosphorylase (xtp) | H2O + XTP -> H+ + Diphosphate + Xanthosine 5'-phosphate | cytosol | 3.6.1.66 | WP_015853429.1 | -
Guanylate cyclase | GTP -> 3',5'-Cyclic GMP + Diphosphate | cytosol | 4.6.1.2 | WP_015851780.1 | -
3',5'-cyclic-nucleotide phosphodiesterase | 3',5'-Cyclic GMP + H2O -> GMP + H+ | cytosol | 3.1.4.35 | WP_015852260.1 | -
Linear diguanylate phosphodiesterase | H2O + 5-Phosphoguanylyl(3->5)guanosine -> 2 GMP + H+ | cytosol | - | - | -
Nucleoside-diphosphate kinase (ATP:GDP) | ATP + GDP <-> ADP + GTP | cytosol | 2.7.4.6 | WP_015851494.1 or WP_015851849.1 | -
Nucleoside-diphosphate kinase (ATP:UDP) | ATP + UDP <-> ADP + UTP | cytosol | 2.7.4.6 | WP_015851494.1 or WP_015851849.1 | -
Nucleoside triphosphate pyrophosphorylase (utp) | H2O + UTP -> H+ + Diphosphate + UMP | cytosol | 3.6.1.8 | WP_015850923.1 | -
Ribonucleoside triphosphate reductase  UTP | Reduced thioredoxin + UTP -> DUTP + H2O + Oxidized thioredoxin | cytosol | 1.17.4.2 | WP_015853376.1 | -
DUTP diphosphatase | DUTP + H2O -> DUMP + H+ + Diphosphate | cytosol | 3.6.1.23 | WP_015851505.1 | -
5'-nucleotidase (dUMP) | DUMP + H2O -> Deoxyuridine + Phosphate | cytosol | 3.1.3.89 | WP_015851606.1 or WP_015851789.1 | -
Deoxyuridine kinase (ATP:Deoxyuridine) | ATP + Deoxyuridine -> ADP + DUMP + H+ | cytosol | 2.7.1.21 | - | -
Thymidylate synthase | DUMP + 5,10-Methylenetetrahydrofolate -> 7,8-Dihydrofolate + DTMP | cytosol | 2.1.1.45 | WP_015853056.1 | -
DTMP kinase | ATP + DTMP <-> ADP + DTDP | cytosol | 2.7.4.9 | WP_015851791.1 | -
Nucleoside-diphosphate kinase (ATP:dTDP) | ATP + DTDP <-> ADP + DTTP | cytosol | 2.7.4.6 | WP_015851494.1 or WP_015851849.1 | -
Nucleoside triphosphate pyrophosphorylase (dttp) | DTTP + H2O -> DTMP + H+ + Diphosphate | cytosol | 3.6.1.19 | WP_015850923.1 | -
5'-nucleotidase (dTMP) | DTMP + H2O -> Phosphate + Thymidine | cytosol | 3.1.3.89 | WP_015851606.1 or WP_015851789.1 | -
Thymidine kinase (ATP:thymidine) | ATP + Thymidine -> ADP + DTMP + H+ | cytosol | 2.7.1.21 | - | -
Uridylate kinase (dUMP) | ATP + DUMP <-> ADP + DUDP | cytosol | 2.7.4.9 | WP_012765773.1 or WP_015850784.1 or WP_015851143.1 | -
Nucleoside-diphosphate kinase (ATP:dUDP) | ATP + DUDP <-> ADP + DUTP | cytosol | 2.7.4.6 | WP_015851494.1 or WP_015851849.1 | -
Nicotinate-nucleotide adenylyltransferase | ATP + H+ + Nicotinate D-ribonucleotide <-> Deamino-NAD+ + Diphosphate | cytosol | 2.7.7.18 | WP_015851416.1 | -
5'-nucleotidase (CMP) | CMP + H2O -> Cytidine + Phosphate | cytosol | 3.1.3.91 | WP_015851606.1 or WP_015851789.1 | -
5'-nucleotidase (AMP) | AMP + H2O -> Adenosine + Phosphate | cytosol | 3.1.3.5 | WP_015851606.1 or WP_015851789.1 | -
Adenosine deaminase | Adenosine + H+ + H2O -> Inosine + Ammonium | cytosol | 3.5.4.4 | WP_015852907.1 | -
Adenosine kinase | Adenosine + ATP -> ADP + AMP + H+ | cytosol | 2.7.1.74 | WP_015851849.1 or WP_015852373.1 | -
Nucleoside-triphosphatase (GTP) | GTP + H2O -> GDP + H+ + Phosphate | cytosol | 3.6.5.6 | WP_012765775.1 | -
Nucleoside triphosphate pyrophosphorylase (gtp) | GTP + H2O -> GMP + H+ + Diphosphate | cytosol | 3.6.1.8 | WP_015850923.1 | -
Nucleoside triphosphate pyrophosphorylase (atp) | ATP + H2O -> AMP + H+ + Diphosphate | cytosol | 3.6.1.8 | WP_015850923.1 | -
Pyruvate kinase(2) | H+ + Phosphoenolpyruvate + UDP -> Pyruvate + UTP | cytosol | 2.7.1.40 | WP_015852402.1 | -
Pyruvate kinase(3) | GDP + H+ + Phosphoenolpyruvate -> GTP + Pyruvate | cytosol | 2.7.1.40 | WP_015852402.1 | -
Ribonucleoside-diphosphate reductase (ADP) | ADP + Reduced thioredoxin -> DADP + H2O + Oxidized thioredoxin | cytosol | 1.17.4.1 | WP_015850711.1 or WP_015851695.1 | -
Deoxyadenylate kinase | ATP + DAMP <-> ADP + DADP | cytosol | 2.7.4.3 | WP_015851849.1 or WP_015851918.1 | -
Nucleoside-diphosphate kinase (ATP:dADP) | ATP + DADP <-> ADP + DATP | cytosol | 2.7.4.6 | WP_015851494.1 or WP_015851849.1 | -
DATP amine hydrolysis (spontaneous) | DATP + H+ + H2O -> DITP + Ammonium | cytosol | - | none (spontaneous) | -
Nucleoside triphosphate pyrophosphorylase (ditp) | DITP + H2O -> DIMP + H+ + Diphosphate | cytosol | 3.6.1.66 | WP_015850923.1 or WP_015853429.1 | -
5'-nucleotidase (dIMP) | DIMP + H2O -> Deoxyinosine + Phosphate | cytosol | - | WP_015851789.1 | -
Nucleoside triphosphate pyrophosphorylase (datp) | DATP + H2O -> DAMP + H+ + Diphosphate | cytosol | 3.6.1.19 | WP_015850923.1 | -
5'-nucleotidase (dAMP) | DAMP + H2O -> Deoxyadenosine + Phosphate | cytosol | 3.1.3.89 | WP_015851606.1 or WP_015851789.1 | -
Deoxyadenosine deaminase | Deoxyadenosine + H+ + H2O -> Deoxyinosine + Ammonium | cytosol | 3.5.4.4 | WP_015852907.1 | -
Ribonucleoside-diphosphate reductase (GDP) | GDP + Reduced thioredoxin -> DGDP + H2O + Oxidized thioredoxin | cytosol | 1.17.4.1 | WP_015850711.1 or WP_015851695.1 | -
Deoxyguanylate kinase (dGMP:ATP) | ATP + DGMP <-> ADP + DGDP | cytosol | 2.7.4.8 | WP_015852686.1 | -
Nucleoside-diphosphate kinase (ATP:dGDP) | ATP + DGDP <-> ADP + DGTP | cytosol | 2.7.4.6 | WP_015851494.1 or WP_015851849.1 | -
Nucleoside triphosphate pyrophosphorylase (dgtp) | DGTP + H2O -> DGMP + H+ + Diphosphate | cytosol | 3.6.1.19 | WP_015850923.1 | -
5'-nucleotidase (dGMP) | DGMP + H2O -> Deoxyguanosine + Phosphate | cytosol | 3.1.3.89 | WP_015851606.1 or WP_015851789.1 | -
Nucleoside triphosphate tripolyhydrolase | DGTP + H2O -> Deoxyguanosine + Inorganic triphosphate | cytosol | 3.1.5.1 | WP_015852328.1 | -
Ribonucleoside-diphosphate reductase (UDP) | Reduced thioredoxin + UDP -> DUDP + H2O + Oxidized thioredoxin | cytosol | 1.17.4.1 | WP_015850711.1 or WP_015851695.1 | -
Ribonucleoside triphosphate reductase  ATP | ATP + Reduced thioredoxin -> DATP + H2O + Oxidized thioredoxin | cytosol | 1.17.4.2 | WP_015853376.1 | -
Ribonucleoside triphosphate reductase  GTP | GTP + Reduced thioredoxin -> DGTP + H2O + Oxidized thioredoxin | cytosol | 1.17.4.2 | WP_015853376.1 | -

Genes: WP_015852907.1, WP_015850402.1, WP_015851849.1, WP_015850589.1, WP_015851780.1, WP_015850869.1, WP_015852727.1, WP_015852373.1, WP_015851482.1, WP_015853520.1, WP_015853598.1, WP_015852399.1, WP_015852135.1, WP_015853036.1, WP_012765773.1, WP_015851918.1, WP_015852686.1, WP_012765854.1, WP_012765996.1, WP_015851111.1, WP_015851405.1, WP_015852655.1, WP_015852704.1, WP_015852918.1, WP_015853167.1, WP_015853331.1, WP_015853362.1, WP_015853571.1, WP_041722184.1, WP_015851791.1, WP_015851505.1, WP_015852324.1, WP_012765885.1, WP_015851494.1, WP_015851416.1, WP_015851606.1, WP_015851789.1, WP_012765775.1, WP_015850923.1, WP_015853429.1, WP_015852171.1, WP_015852328.1, WP_015852260.1, WP_015852630.1, WP_015852714.1, WP_015852402.1, WP_015850711.1, WP_015851695.1, WP_015853376.1, WP_015853056.1, WP_015850784.1, WP_015851143.1, WP_015850520.1, WP_015851457.1